DNA replication in Liquorilactobacillus satsumensis DSM 16230 = JCM 12392

Class: Genetic information processing. Proteins placed by automatic annotation (unreviewed entries).

Member: ribonucleoside-diphosphate reductase (EC 1.17.4.1). Genes: FD50_GL002256 (A0A0R1V319), FD50_GL002217 (A0A0R1V3Q5), FD50_GL002216 (A0A0R1V416), FD50_GL002254 (A0A0R1VE49)
  a 2'-deoxyribonucleoside 5'-diphosphate + [thioredoxin]-disulfide + H2O = a ribonucleoside 5'-diphosphate + [thioredoxin]-dithiol [RHEA:23252]
